Organism: Sus scrofa

Ligands in cell-cell communication lists:
BGLAP (Osteocalcin): listed by ConnectomeDB2025; inferred from the human pair; PMID 28851741

Receptor: GPR158